Organism: Ictalurus punctatus. Proteins placed by automatic annotation (unreviewed entries).

Sub-pathway: (R)-mevalonate from acetyl-CoA
Step 2 of 3: hydroxymethylglutaryl-CoA synthase (EC 2.3.3.10). Genes: HMGCS1 (W5UBM5), hmgcs1 (A0A2D0SSG9)
  acetoacetyl-CoA + acetyl-CoA + H2O = (3S)-3-hydroxy-3-methylglutaryl-CoA + CoA + H(+) [RHEA:10188]
Step 3 of 3: hydroxymethylglutaryl-CoA reductase (NADPH) (EC 1.1.1.34). Genes: HMGCR (W5U757), hmgcra (A0A2D0PPC3), hmgcrb (A0A2D0SZT8)
  (R)-mevalonate + 2 NADP(+) + CoA = (3S)-3-hydroxy-3-methylglutaryl-CoA + 2 NADPH + 2 H(+) [RHEA:15989]

Not placed at a step:
Other members. Genes: hmgcs1 (A0A2D0SRX9)

Pathway: (R)-mevalonate biosynthesis (metabolic intermediate biosynthesis) in Ictalurus punctatus.
